# valine, leucine and isoleucine biosynthetic pathway

Organism: Pan paniscus
Source: Rat Genome Database Pathway Ontology annotations
Evidence codes: ISO sequence orthology

Those metabolic pathways involved in the synthesis of valine, leucine and isoleucine - the three, dietary essential, branched amino acids.

Genes annotated directly (1):
- BCAT2 (branched chain amino acid transaminase 2): ISO PMID:11733007

Identifier: PW:0000072
Parent terms: is a amino acid metabolic pathway (KEGG)
